# Cornified envelope formation - Ornithodoros turicata (relapsing fever tick)
KEGG pathway oti04382
Organism: Ornithodoros turicata (relapsing fever tick) (Eukaryotes > Animals > other Arthropods > Chelicerates)
Genes are placed on KEGG's reference pathway by orthology. The organism may not use every step.
Only part of this genome's gene assignments is listed here.
Class: Organismal Systems > Development and regeneration

Genes:
- GlcT (135390973): ceramide glucosyltransferase [K00720; EC 2.4.1.80]
- 135368442: histidine ammonia-lyase [K01745; EC 4.3.1.3]
- 135386102: serine/threonine-protein phosphatase 2A regulatory subunit A [K03456]
- tws (135377369): serine/threonine-protein phosphatase 2A regulatory subunit B [K04354]
- wdb (135400936): serine/threonine-protein phosphatase 2A 56 kDa regulatory subunit epsilon isoform-like [K11584]
